L-serine biosynthesis I

Organism: Saccharomyces cerevisiae S288C
Source: YeastCyc 27.5
This pathway was predicted computationally in this organism.

Identifier: SERSYN-PWY
Pathway class: L-serine Biosynthesis
Part of: superpathway of L-serine and glycine biosynthesis I
Linked pathways: 3-phospho-D-glycerate -> glycolysis
Evidence: computational
References: PMID 12525494

Reaction steps:
1. 3-phospho-D-glycerate + NAD+ <=> H+ + 3-phosphooxypyruvate + NADH (EC 1.1.1.95; PGLYCDEHYDROG-RXN)
   enzyme: 3-phosphoglycerate dehydrogenase, encoded by SER33 (YIL074C), SER3 (YER081W)
2. 3-phosphooxypyruvate + L-glutamate <=> 2-oxoglutarate + 3-phospho-L-serine (EC 2.6.1.52; PSERTRANSAM-RXN)
   enzyme: phosphoserine transaminase, gene not recorded
3. 3-phospho-L-serine + H2O => L-serine + phosphate (EC 3.1.3.3; RXN0-5114)
   enzyme: phosphoserine phosphatase, encoded by SER2 (YGR208W)

Genes (4): SER33, SER3, SER2, SER1
